Organism: Trichoplusia ni. Proteins placed by automatic annotation (unreviewed entries).

Sub-pathway: isopentenyl diphosphate from (R)-mevalonate
Step 1 of 3: mevalonate kinase (EC 2.7.1.36). Genes: LOC113503085 (A0A7E5WJ02)
  (R)-mevalonate + ATP = (R)-5-phosphomevalonate + ADP + H(+) [RHEA:17065]

Not placed at a step:
Other members. Genes: LOC113503035 (A0A7E5WIV6), LOC113503493 (A0A7E5WKP9), LOC113506558 (A0A7E5WXF8)

Pathway: isopentenyl diphosphate biosynthesis via mevalonate pathway (isoprenoid biosynthesis) in Trichoplusia ni.
